A KEGG organism pathway
Organism: Sinimarinibacterium sp. NLF-5-8 (Prokaryotes > Bacteria > other Gammaproteobacteria > Sinimarinibacterium)
Derived from the reference map by orthology, which does not show that the pathway is active here.

[Reaction sequence 1]
1) Pyruvate + Thiamin diphosphate => 2-(alpha-Hydroxyethyl)thiamine diphosphate. Pyruvate + Thiamin diphosphate <=> 2-(alpha-Hydroxyethyl)thiamine diphosphate + CO2 (R00014, EC 1.2.4.1). Catalysed by pyruvate dehydrogenase E1 component: aceE (GT972_10905).
2) 2-(alpha-Hydroxyethyl)thiamine diphosphate + Enzyme N6-(lipoyl)lysine <=> [Dihydrolipoyllysine-residue acetyltransferase] S-acetyldihydrolipoyllysine + Thiamin diphosphate (R03270, EC 1.2.4.1). Catalysed by pyruvate dehydrogenase E1 component: aceE.
3) [Dihydrolipoyllysine-residue acetyltransferase] S-acetyldihydrolipoyllysine => Acetyl-CoA + Enzyme N6-(dihydrolipoyl)lysine. Acetyl-CoA + Enzyme N6-(dihydrolipoyl)lysine <=> CoA + [Dihydrolipoyllysine-residue acetyltransferase] S-acetyldihydrolipoyllysine (R02569, EC 2.3.1.12). Catalysed by pyruvate dehydrogenase E2 component (dihydrolipoyllysine-residue acetyltransferase): aceF (GT972_10910).
* Alternative to steps 1-3: Pyruvate => Acetyl-CoA. Pyruvate + CoA + NAD+ <=> Acetyl-CoA + CO2 + NADH + H+ (R00209, EC 1.2.1.104). Catalysed by pyruvate dehydrogenase E1 component: aceE; dihydrolipoyl dehydrogenase: lpdA (GT972_00355); pyruvate dehydrogenase E2 component (dihydrolipoyllysine-residue acetyltransferase): aceF.
4) Enzyme N6-(dihydrolipoyl)lysine <=> Enzyme N6-(lipoyl)lysine. Enzyme N6-(dihydrolipoyl)lysine + NAD+ <=> Enzyme N6-(lipoyl)lysine + NADH + H+ (R07618, EC 1.8.1.4). Catalysed by dihydrolipoyl dehydrogenase: lpdA.

[Reaction sequence 2]
1) Octanoyl-[acp] => [Lipoyl-carrier protein E2]-N6-octanoyl-L-lysine. Octanoyl-[acp] + Lipoyl-carrier protein E2 <=> [Lipoyl-carrier protein E2]-N6-octanoyl-L-lysine + Acyl-carrier protein (R12427, EC 2.3.1.181). Catalysed by lipoyl(octanoyl) transferase: lipB (GT972_10530).
2) [Lipoyl-carrier protein E2]-N6-octanoyl-L-lysine => Enzyme N6-(dihydrolipoyl)lysine. [Lipoyl-carrier protein E2]-N6-octanoyl-L-lysine + [Fe-S] cluster scaffold protein carrying a [4Fe-4S]2+ cluster + 2 S-Adenosyl-L-methionine + 2 Reduced [2Fe-2S] ferredoxin + 8 H+ <=> Enzyme N6-(dihydrolipoyl)lysine + [Fe-S] cluster scaffold protein + 2 Hydrogen sulfide + 4 Fe2+ + 2 L-Methionine + 2 5'-Deoxyadenosine + 2 Oxidized [2Fe-2S] ferredoxin (R12423, EC 2.8.1.8). Catalysed by lipoyl synthase: lipA (GT972_08100), lipA (GT972_14955).
3) From the substrate of step 1: Octanoyl-[acp] => [Glycine cleavage system H]-N6-octanoyl-L-lysine. Octanoyl-[acp] + Glycine cleavage system H <=> [Glycine cleavage system H]-N6-octanoyl-L-lysine + Acyl-carrier protein (R12428, EC 2.3.1.181). Catalysed by lipoyl(octanoyl) transferase: lipB.
4) [Glycine cleavage system H]-N6-octanoyl-L-lysine => Dihydrolipoylprotein. [Glycine cleavage system H]-N6-octanoyl-L-lysine + [Fe-S] cluster scaffold protein carrying a [4Fe-4S]2+ cluster + 2 S-Adenosyl-L-methionine + 2 Reduced [2Fe-2S] ferredoxin + 8 H+ <=> Dihydrolipoylprotein + [Fe-S] cluster scaffold protein + 2 Hydrogen sulfide + 4 Fe2+ + 2 L-Methionine + 2 5'-Deoxyadenosine + 2 Oxidized [2Fe-2S] ferredoxin (R12424, EC 2.8.1.8). Catalysed by lipoyl synthase: lipA.

[Reaction sequence 3]
1) Glycine + Lipoylprotein <=> [Protein]-S8-aminomethyldihydrolipoyllysine + CO2 (R03425, EC 1.4.4.2). Catalysed by glycine cleavage system P protein (glycine dehydrogenase) subunit 1: GT972_08180; glycine cleavage system P protein (glycine dehydrogenase) subunit 2: GT972_08175.
2) [Protein]-S8-aminomethyldihydrolipoyllysine + Tetrahydrofolate <=> Dihydrolipoylprotein + 5,10-Methylenetetrahydrofolate + Ammonia (R04125, EC 2.1.2.10). Catalysed by glycine cleavage system T protein (aminomethyltransferase): gcvT (GT972_08190).
3) Dihydrolipoylprotein <=> Lipoylprotein. Dihydrolipoylprotein + NAD+ <=> Lipoylprotein + NADH + H+ (R03815, EC 1.8.1.4). Catalysed by dihydrolipoyl dehydrogenase: lpdA.
4) From the substrate of step 2: Glycine + Tetrahydrofolate => Ammonia + 5,10-Methylenetetrahydrofolate. Glycine + Tetrahydrofolate + NAD+ <=> 5,10-Methylenetetrahydrofolate + Ammonia + CO2 + NADH + H+ (R01221, EC 1.4.1.27). Catalysed by glycine cleavage system P protein (glycine dehydrogenase) subunit 1: GT972_08180; glycine cleavage system P protein (glycine dehydrogenase) subunit 2: GT972_08175; dihydrolipoyl dehydrogenase: lpdA; glycine cleavage system T protein (aminomethyltransferase): gcvT; glycine cleavage system H protein: gcvH (GT972_08185).

[Further reactions]
* 2-Oxoglutarate + Thiamin diphosphate => 3-Carboxy-1-hydroxypropyl-ThPP. 2-Oxoglutarate + Thiamin diphosphate <=> 3-Carboxy-1-hydroxypropyl-ThPP + CO2 (R00621, EC 1.2.4.2). Catalysed by 2-oxoglutarate dehydrogenase E1 component: GT972_00070.
* 3-Carboxy-1-hydroxypropyl-ThPP + Enzyme N6-(lipoyl)lysine <=> [Dihydrolipoyllysine-residue succinyltransferase] S-succinyldihydrolipoyllysine + Thiamin diphosphate (R03316, EC 1.2.4.2). Catalysed by 2-oxoglutarate dehydrogenase E1 component: GT972_00070.
* [Dihydrolipoyllysine-residue succinyltransferase] S-glutaryldihydrolipoyllysine => Enzyme N6-(dihydrolipoyl)lysine + Glutaryl-CoA. Glutaryl-CoA + Enzyme N6-(dihydrolipoyl)lysine <=> CoA + [Dihydrolipoyllysine-residue succinyltransferase] S-glutaryldihydrolipoyllysine (R02571, EC 2.3.1.61). Catalysed by 2-oxoglutarate dehydrogenase E2 component (dihydrolipoamide succinyltransferase): odhB (GT972_00075).
* [Dihydrolipoyllysine-residue succinyltransferase] S-succinyldihydrolipoyllysine => Succinyl-CoA + Enzyme N6-(dihydrolipoyl)lysine. Succinyl-CoA + Enzyme N6-(dihydrolipoyl)lysine <=> CoA + [Dihydrolipoyllysine-residue succinyltransferase] S-succinyldihydrolipoyllysine (R02570, EC 2.3.1.61). Catalysed by 2-oxoglutarate dehydrogenase E2 component (dihydrolipoamide succinyltransferase): odhB.

Name of this pathway: Lipoic acid metabolism - Sinimarinibacterium sp. NLF-5-8
KEGG pathway sini00785
Class: Metabolism > Metabolism of cofactors and vitamins

[Modules complete in this genome]
* Glycine cleavage system (M00621)
* Pyruvate oxidation, pyruvate => acetyl-CoA (M00307)
* Lipoic acid biosynthesis, plants and bacteria, octanoyl-ACP => dihydrolipoyl-E2/H (M00881)
